MapMan bin: Phytohormone action > auxin > transport > polar auxin transport > regulatory protein (BIG)
Species: Fragaria vesca
Database: MapMan bin assignment (PLAZA 5.0)
Identifier: 11.2.4.1.3
Parent bin: Phytohormone action > auxin > transport > polar auxin transport

Genes assigned to this bin (1):
- FvH4_6g46320
